Pathway: iron efflux pathway
Species: Chlorocebus sabaeus
Database: Rat Genome Database Pathway Ontology annotations
Description: A single system is involved in the efflux of iron from many cell types. As the iron crossing the membrane is the ferrous Fe(II), several oxidases carry out the formation of ferric Fe(III) which can be bound by the transferrin carrier.
Identifier: PW:0002632
Parent terms: is a iron transport pathway
Evidence codes: ISO sequence orthology

Genes annotated directly (3):
- HAMP (hepcidin antimicrobial peptide): ISO PMID:26437604
- HEPH (hephaestin): ISO PMID:26437604
- SLC40A1 (solute carrier family 40 member 1): ISO PMID:26437604
